Organism: Polaribacter aquimarinus. Proteins placed by automatic annotation (unreviewed entries).

Sub-pathway: thiamine diphosphate from thiamine phosphate
Step 1 of 1: thiamine-phosphate kinase (EC 2.7.4.16). Genes: thiL (DIS07_05210, A0A2U2JC38)
  thiamine phosphate + ATP = thiamine diphosphate + ADP [RHEA:15913]

Pathway: thiamine diphosphate biosynthesis (cofactor biosynthesis) in Polaribacter aquimarinus.
